A KEGG organism pathway
Organism: Lonchura striata (white-rumped munia) (Eukaryotes > Animals > Birds > Passeriformes)
Projected from a reference pathway through KEGG orthologs, so not all of it need apply to this organism.

Interactions and regulation (reference wiring, genes placed by orthology)
  110483403 [TNF] activates TNFRSF1A and TNFRSF1B.
  TNFRSF1A activates TRADD.
  TRADD activates TRAF2.
  TRAF2 indirectly activates MTOR, MAPK8/MAPK10/MAPK9 and CHUK/IKBKB.
  MTOR inhibits IRS1/IRS2/IRS4.
  CHUK/IKBKB phosphorylates NFKBIB/NFKBIA/NFKBIE.
  CHUK/IKBKB inhibits IRS1/IRS2/IRS4 by phosphorylation.
  MAPK8/MAPK10/MAPK9 inhibits IRS1/IRS2/IRS4 by phosphorylation.
  TNFRSF1B activates TRAF2.
  NFKB1/RELA dissociates from NFKBIB/NFKBIA/NFKBIE.
  NFKB1/RELA induces expression of SOCS3.
  SOCS3 inhibits IRS1/IRS2/IRS4, LEPR and JAK2.
  LEPR activates JAK2.
  LEPR indirectly activates PPARA and STK11.
  JAK2 activates STAT3 and PTPN11 by phosphorylation.
  STAT3 induces expression of SOCS3, POMC and CPT1A/CPT1B.
  STAT3 represses expression of PPARGC1A, AGRP and NPY.
  CPT1A/CPT1B is linked to ACSL5 group (ACSL5, ACSL1, ACSL4, ACSL6, ACSL3, ACSBG2, ACSBG1) via Acyl-CoA.
  ACSL5 group is linked to Fatty acid (relation type not given).
  PPARA induces expression of CPT1A/CPT1B.
  PPARA is linked to Long-chain fatty acid (relation type not given).
  STK11 activates PRKAA2 group (PRKAA2, PRKAA1, PRKAB2, PRKAB1, PRKAG3, PRKAG1, PRKAG2) by phosphorylation.
  PRKAA2 group indirectly activates SLC2A1/110474551 [SLC2A4].
  PRKAA2 group indirectly inhibits PCK1 and G6PC1/G6PC2/G6PC3.
  PRKAA2 group inhibits ACACB by phosphorylation.
  ACACB is linked to CPT1A/CPT1B via Malonyl-CoA.
  PRKCQ activates CHUK/IKBKB and MAPK8/MAPK10/MAPK9.
  PRKCQ is linked to Diacylglycerol (relation type not given).
  AKT1/AKT3 is linked to N-Acylsphingosine (relation type not given).
  CD36 is linked to Fatty acid (relation type not given).
  ADIPOQ activates ADIPOR2/ADIPOR1.
  ADIPOR2/ADIPOR1 indirectly activates PPARA.
  ADIPOR2/ADIPOR1 binds APPL1.
  Calcium cation activates CAMKK2.
  CAMKK2 activates PRKAA2 group by phosphorylation.
  RXRA/RXRB/RXRG is linked to 9-cis-Retinoic acid (relation type not given).

Genes
  110483403: tumor necrosis factor-like [K03156]
  TNFRSF1A (110480833): tumor necrosis factor receptor superfamily member 1A [K03158]
  TRADD (110473030): LOW QUALITY PROTEIN: tumor necrosis factor receptor type 1-associated DEATH domain protein [K03171]
  TNFRSF1B (110479725): tumor necrosis factor receptor superfamily member 1B [K05141]
  TRAF2 (110472193): TNF receptor-associated factor 2 isoform X1 [K03173; EC 2.3.2.27]
  MTOR (110474443): serine/threonine-protein kinase mTOR isoform X2 [K07203; EC 2.7.11.1]
  MAPK8 (110475182): mitogen-activated protein kinase 8 isoform X1 [K04440; EC 2.7.11.24]
  MAPK10 (110480954): mitogen-activated protein kinase 10 isoform X1 [K04440; EC 2.7.11.24]
  MAPK9 (110482776): mitogen-activated protein kinase 9 isoform X1 [K04440; EC 2.7.11.24]
  CHUK (110474031): inhibitor of nuclear factor kappa-B kinase subunit alpha [K04467; EC 2.7.11.10]
  IKBKB (110473406): inhibitor of nuclear factor kappa-B kinase subunit beta [K07209; EC 2.7.11.10]
  NFKBIA (110477285): NF-kappa-B inhibitor alpha [K04734]
  NFKBIB (110478775): NF-kappa-B inhibitor beta [K02581]
  NFKBIE (110481694): NF-kappa-B inhibitor epsilon [K05872]
  NFKB1 (110471151): nuclear factor NF-kappa-B p105 subunit isoform X2 [K02580]
  RELA (110478845): transcription factor p65 [K04735]
  SOCS3 (110472448): suppressor of cytokine signaling 3 [K04696]
  IRS1 (110483660): insulin receptor substrate 1 [K16172]
  IRS2 (110478760): insulin receptor substrate 2 isoform X1 [K07187]
  IRS4 (110480059): insulin receptor substrate 4 [K07187]
  AKT1 (110469800): RAC-alpha serine/threonine-protein kinase [K04456; EC 2.7.11.1]
  AKT3 (110481679): RAC-gamma serine/threonine-protein kinase isoform X1 [K04456; EC 2.7.11.1]
  CD36 (110469764): platelet glycoprotein 4 [K06259]
  ACSL5 (110468256): long-chain-fatty-acid--CoA ligase 5 [K01897; EC 6.2.1.3]
  ACSL1 (110477003): long-chain-fatty-acid--CoA ligase 1 [K01897; EC 6.2.1.3]
  ACSL4 (110480120): long-chain-fatty-acid--CoA ligase 4 [K01897; EC 6.2.1.3]
  ACSL6 (110481064): long-chain-fatty-acid--CoA ligase 6 isoform X2 [K01897; EC 6.2.1.3]
  ACSL3 (110483663): fatty acid CoA ligase Acsl3 [K01897; EC 6.2.1.3]
  ACSBG2 (110478006): long-chain-fatty-acid--CoA ligase ACSBG2 isoform X1 [K15013; EC 6.2.1.3]
  ACSBG1 (110479825): long-chain-fatty-acid--CoA ligase ACSBG1 isoform X1 [K15013; EC 6.2.1.3]
  PRKCQ (110470915): protein kinase C theta type [K18052; EC 2.7.11.13]
  LEPR (110473226): leptin receptor [K05062]
  JAK2 (110471247): tyrosine-protein kinase JAK2 isoform X1 [K04447; EC 2.7.10.2]
  STAT3 (110471842): signal transducer and activator of transcription 3 [K04692]
  POMC (110477401): pro-opiomelanocortin [K05228]
  AGRP (110476253): agouti-related protein [K05231]
  NPY (110474567): pro-neuropeptide Y [K05232]
  PPARGC1A (110484060): peroxisome proliferator-activated receptor gamma coactivator 1-alpha isoform X1 [K07202]
  PCK1 (110483554): phosphoenolpyruvate carboxykinase, cytosolic [GTP] [K01596; EC 4.1.1.32]
  G6PC1 (110471826): glucose-6-phosphatase catalytic subunit 1 [K01084; EC 3.1.3.9]
  G6PC2 (110472766): glucose-6-phosphatase 2 isoform X1 [K01084; EC 3.1.3.9]
  G6PC3 (110474805): glucose-6-phosphatase 3 [K01084; EC 3.1.3.9]
  PTPN11 (110478178): tyrosine-protein phosphatase non-receptor type 11 [K07293; EC 3.1.3.48]
  PPARA (110470377): peroxisome proliferator-activated receptor alpha isoform X1 [K07294]
  RXRA (110477629): retinoic acid receptor RXR-alpha isoform X1 [K08524]
  RXRB (110480012): retinoic acid receptor RXR-beta [K08525]
  RXRG (110478901): retinoic acid receptor RXR-gamma [K08526]
  ADIPOQ (110484866): adiponectin [K07296]
  ADIPOR2 (110472929): adiponectin receptor protein 2 [K07297]
  ADIPOR1 (110480049): adiponectin receptor protein 1 [K07297]
  APPL1 (110471716): DCC-interacting protein 13-alpha [K08733]
  STK11 (110479120): serine/threonine-protein kinase STK11 [K07298; EC 2.7.11.1]
  CAMKK2 (110471760): calcium/calmodulin-dependent protein kinase kinase 2 [K07359; EC 2.7.11.17]
  PRKAA2 (110476829): 5'-AMP-activated protein kinase catalytic subunit alpha-2 isoform X1 [K07198; EC 2.7.11.31]
  PRKAA1 (110482315): 5'-AMP-activated protein kinase catalytic subunit alpha-1 [K07198; EC 2.7.11.31]
  PRKAB2 (110478962): 5'-AMP-activated protein kinase subunit beta-2 isoform X1 [K07199]
  PRKAB1 (110481337): 5'-AMP-activated protein kinase subunit beta-1 isoform X1 [K07199]
  PRKAG3 (110468381): 5'-AMP-activated protein kinase subunit gamma-3 [K07200]
  PRKAG1 (110480401): 5'-AMP-activated protein kinase subunit gamma-1 isoform X1 [K07200]
  PRKAG2 (110484536): 5'-AMP-activated protein kinase subunit gamma-2 isoform X1 [K07200]
  ACACB (110478192): acetyl-CoA carboxylase 2 isoform X1 [K01946; EC 6.4.1.2, 6.3.4.14, 2.1.3.15]
  CPT1A (110484466): carnitine O-palmitoyltransferase 1, liver isoform [K08765; EC 2.3.1.21]
  CPT1B (110479260): carnitine O-palmitoyltransferase 1, muscle isoform [K19523; EC 2.3.1.21]
  SLC2A1 (110474449): solute carrier family 2, facilitated glucose transporter member 1 [K07299]
  110474551: solute carrier family 2, facilitated glucose transporter member 4-like [K07191]

Name of this pathway: Adipocytokine signaling pathway - Lonchura striata (white-rumped munia)
KEGG pathway lsr04920
Class: Organismal Systems > Endocrine system

Increased adipocyte volume and number are positively correlated with leptin production, and negatively correlated with production of adiponectin. Leptin is an important regulator of energy intake and metabolic rate primarily by acting at hypothalamic nuclei. Leptin exerts its anorectic effects by modulating the levels of neuropeptides such as NPY, AGRP, and alpha-MSH. This leptin action is through the JAK kinase, STAT3 phosphorylation, and nuclear transcriptional effect. Adiponectin lowers plasma glucose and FFAs. These effects are partly accounted for by adiponectin-induced AMPK activation, which in turn stimulates skeletal muscle fatty acid oxidation and glucose uptake. Furthermore, activation of AMPK by adiponectin suppresses endogenous glucose production, concomitantly with inhibition of PEPCK and G6Pase expression. The proinflammatory cytokine TNFalpha has been implicated as a link between obesity and insulin resistance. TNFalpha interferes with early steps of insulin signaling. Several data have shown that TNFalpha inhibits IRS1 tyrosine phosphorylation by promoting its serine phosphorylation. Among the serine/threonine kinases activated by TNFalpha, JNK, mTOR and IKK have been shown to be involved in this phosphorylation.
